DNA damage response > nucleotide excision repair (NER) > multi-functional TFIIh complex > core module > subunit XPD
Medicago truncatula, MapMan bin assignment (PLAZA 5.0)

Identifier: 14.6.3.2.1
Parent bin: DNA damage response > nucleotide excision repair (NER) > multi-functional TFIIh complex > core module

Genes assigned to this bin (1):
- Medtr2g084735
